DUMP biosynthesis in Coleophoma crateriformis

Class: Pyrimidine metabolism. Proteins placed by automatic annotation (unreviewed entries).

Sub-pathway: dUMP from dCTP (dUTP route)
Step 2 of 2: dUTP diphosphatase (EC 3.6.1.23). Genes: BP5796_07484 (A0A3D8RJ25)
  dUTP + H2O = dUMP + diphosphate + H(+) [RHEA:10248]
